Glyoxylate cycle in Microbacterium saccharophilum

Class: Carbohydrate metabolism. Proteins placed by automatic annotation (unreviewed entries).

Sub-pathway: (S)-malate from isocitrate
Step 2 of 2: malate synthase (EC 2.3.3.9). Genes: aceB (FVP74_08645, A0A5C8I100)
  glyoxylate + acetyl-CoA + H2O = (S)-malate + CoA + H(+) [RHEA:18181]
